MapMan bin: Cell wall organisation > lignin > monolignol biosynthesis > Cyt-P450 hydroxylase electron supply
Species: Trifolium pratense
Database: MapMan bin assignment (PLAZA 5.0)
Identifier: 21.6.1.10
Parent bin: Cell wall organisation > lignin > monolignol biosynthesis
Child terms with annotated genes: Cell wall organisation > lignin > monolignol biosynthesis > Cyt-P450 hydroxylase electron supply > NADPH:cytochrome P450 reductase (CPR) (2)

Cell wall organisation > lignin > monolignol biosynthesis > Cyt-P450 hydroxylase electron supply > NADPH:cytochrome P450 reductase (CPR) (2):
- TPR.G6360
- TPR.G5394
